Organism: Aspergillus sydowii CBS 593.65. Proteins placed by automatic annotation (unreviewed entries).

Member: phosphatidylethanolamine N-methyltransferase (EC 2.1.1.17). Genes: ASPSYDRAFT_141973 (A0A1L9U028)
  a 1,2-diacyl-sn-glycero-3-phosphoethanolamine + S-adenosyl-L-methionine = a 1,2-diacyl-sn-glycero-3-phospho-N-methylethanolamine + S-adenosyl-L-homocysteine + H(+) [RHEA:11164]
Member: phosphatidyl-N-methylethanolamine N-methyltransferase (EC 2.1.1.71). Genes: ASPSYDRAFT_37805 (A0A1L9TV20)
  a 1,2-diacyl-sn-glycero-3-phospho-N-methylethanolamine + S-adenosyl-L-methionine = a 1,2-diacyl-sn-glycero-3-phospho-N,N-dimethylethanolamine + S-adenosyl-L-homocysteine + H(+) [RHEA:32735]
  a 1,2-diacyl-sn-glycero-3-phospho-N,N-dimethylethanolamine + S-adenosyl-L-methionine = a 1,2-diacyl-sn-glycero-3-phosphocholine + S-adenosyl-L-homocysteine + H(+) [RHEA:32739]

Pathway: phosphatidylcholine biosynthesis (phospholipid metabolism) in Aspergillus sydowii CBS 593.65.
